Candidatus Gullanella endobia

Carbohydrate-active enzymes of this genome, by CAZy family (locus or protein name [GenBank protein]).
Taxonomy ID: 1070130
Lineage: cellular organisms; Bacteria; Pseudomonadati; Pseudomonadota; Gammaproteobacteria; Enterobacterales; Enterobacteriaceae; Enterobacteriaceae incertae sedis; ant, tsetse, mealybug, aphid, etc. endosymbionts; Candidatus Gullanella
Glycoside Hydrolases (GH) in 2 proteins; GlycosylTransferases (GT) in 5 proteins; Carbohydrate Esterases (CE) in 1 proteins; Carbohydrate-Binding Modules (CBM) in 2 proteins

GH23
  FVIR_GE00323 (MltC) [CUX96185.1]
GHnc
  FVIR_GE00467 (PabC) [CUX96307.1]
GT19
  FVIR_GE00070 (LpxB) [CUX95810.1]
GT28
  FVIR_GE00490 (MurG) [CUX96330.1]
GT30
  FVIR_GE00375 (WaaA) [CUX96230.1]
GT119
  FVIR_GE00491 (FtsW) [CUX96331.1]
  FVIR_GE00503 (MrdB) [CUX96342.1]
CE11
  FVIR_GE00486 (LpxC) [CUX96326.1]
CBM50
  FVIR_GE00214 (NlpD) [CUX96067.1]
CBM50+CBM50
  FVIR_GE00267 (AmiB) [CUX96136.1]